Pathway: beta-Lactam resistance - Belliella baltica
KEGG pathway bbd01501
Organism: Belliella baltica (Prokaryotes > Bacteria > Bacteroidota > Belliella)
Projected from a reference pathway through KEGG orthologs, so not all of it need apply to this organism.
Class: Human Diseases > Drug resistance: antimicrobial

Interactions and regulation (reference wiring, genes placed by orthology)
  Belba_1615 [nagZ] indirectly inhibits Belba_3065 [blaI]/Belba_1623 [blaI].
  beta-Lactam antibiotics inhibits Belba_0663 [mrcA], Belba_0567 [mrdA], Belba_1648 [ftsI] and the complex of Belba_1417 [acrB] + Belba_1416 [acrA]/Belba_3547 [acrA]/Belba_2774 [acrA] + Belba_2117 [tolC] group (Belba_2117 [tolC], Belba_1418 [tolC], Belba_2776 [tolC], Belba_3545 [oprM]).
  beta-Lactam antibiotics activates Belba_1622 [blaR1]/Belba_3066 [blaR1].
  Belba_1622 [blaR1]/Belba_3066 [blaR1] inhibits Belba_3065 [blaI]/Belba_1623 [blaI].

Genes
  Belba_1615: beta-glucosidase-like glycosyl hydrolase [K01207; EC 3.2.1.52]
  Belba_1622: antirepressor regulating drug resistance protein [K02172]
  Belba_3066: TonB family protein [K02172]
  Belba_3065: putative transcriptional regulator [K02171]
  Belba_1623: putative transcriptional regulator [K02171]
  Belba_1416: RND family efflux transporter, MFP subunit [K03585]
  Belba_3547: RND family efflux transporter, MFP subunit [K03585]
  Belba_2774: RND family efflux transporter, MFP subunit [K03585]
  Belba_1417: cation/multidrug efflux pump [K18138]
  Belba_3545: efflux transporter, outer membrane factor lipoprotein, NodT family [K18139]
  Belba_2117: outer membrane protein [K12340]
  Belba_1418: outer membrane protein [K12340]
  Belba_2776: outer membrane protein [K12340]
  Belba_0663: membrane carboxypeptidase/penicillin-binding protein [K05366; EC 2.4.99.28, 3.4.16.4]
  Belba_0567: penicillin-binding protein 2 [K05515; EC 3.4.16.4]
  Belba_1648: cell division protein FtsI/penicillin-binding protein 2 [K03587; EC 3.4.16.4]
